Nitrate reduction (assimilation) in Motilibacter rhizosphaerae

Class: Nitrogen metabolism. Proteins placed by automatic annotation (unreviewed entries).

Member: assimilatory sulfite reductase (ferredoxin) (EC 1.8.7.1). Genes: EV189_0583 (A0A4Q7NW07)
  hydrogen sulfide + 6 oxidized [2Fe-2S]-[ferredoxin] + 3 H2O = sulfite + 6 reduced [2Fe-2S]-[ferredoxin] + 7 H(+) [RHEA:23132]
